UDP-alpha-D-xylose biosynthesis in Bradyrhizobium manausense

Class: Nucleotide-sugar biosynthesis. Proteins placed by automatic annotation (unreviewed entries).

Other members. Genes: AOQ71_25660 (A0A0R3D8T5), AOQ71_15460 (A0A0R3DTD6)
